Organism: Stappia indica. Proteins placed by automatic annotation (unreviewed entries).

Member: dTDP-4-dehydrorhamnose 3,5-epimerase (EC 5.1.3.13). Genes: SAMN05421512_102143 (A0A285RQ52)
  dTDP-4-dehydro-6-deoxy-alpha-D-glucose = dTDP-4-dehydro-beta-L-rhamnose [RHEA:16969]
Member: dTDP-4-dehydrorhamnose reductase (EC 1.1.1.133). Genes: SAMN05421512_102141 (A0A285RV43)
  dTDP-beta-L-rhamnose + NADP(+) = dTDP-4-dehydro-beta-L-rhamnose + NADPH + H(+) [RHEA:21796]

Pathway: dTDP-L-rhamnose biosynthesis (carbohydrate biosynthesis) in Stappia indica.
